Putrescine biosynthesis via agmatine pathway in Ewingella americana

Class: Amine and polyamine biosynthesis. Proteins placed by automatic annotation (unreviewed entries).

Sub-pathway: putrescine from agmatine
Step 1 of 1: agmatinase (EC 3.5.3.11). Genes: speB (EAH77_14750, A0A502GG93)
  agmatine + H2O = urea + putrescine [RHEA:13929]
